Organism: Geodermatophilus africanus. Proteins placed by automatic annotation (unreviewed entries).

Other members. Genes: lspA (SAMN05660209_02281, A0A1H3HVM9)

Pathway: lipoprotein biosynthesis (signal peptide cleavage) (protein modification) in Geodermatophilus africanus.
